Organism: Marinibacterium profundimaris. Proteins placed by automatic annotation (unreviewed entries).

Sub-pathway: lipid IV(A) from (3R)-3-hydroxytetradecanoyl-[acyl-carrier-protein] and UDP-N-acetyl-alpha-D-glucosamine
Step 1 of 6: acyl-[acyl-carrier-protein]--UDP-N-acetylglucosamine O-acyltransferase (EC 2.3.1.129). Genes: lpxA (ATO3_01810, A0A225NZD4)
  a (3R)-hydroxyacyl-[ACP] + UDP-N-acetyl-alpha-D-glucosamine = a UDP-3-O-[(3R)-3-hydroxyacyl]-N-acetyl-alpha-D-glucosamine + holo-[ACP] [RHEA:67812]
Step 2 of 6: UDP-3-O-acyl-N-acetylglucosamine deacetylase (EC 3.5.1.108). Genes: lpxC (ATO3_04890, A0A225NXT5)
  a UDP-3-O-[(3R)-3-hydroxyacyl]-N-acetyl-alpha-D-glucosamine + H2O = a UDP-3-O-[(3R)-3-hydroxyacyl]-alpha-D-glucosamine + acetate [RHEA:67816]
Step 6 of 6: tetraacyldisaccharide 4'-kinase (EC 2.7.1.130). Genes: lpxK (ATO3_13245, A0A225NQX7)
  a lipid A disaccharide + ATP = a lipid IVA + ADP + H(+) [RHEA:67840]

Pathway: lipid IV(A) biosynthesis (glycolipid biosynthesis) in Marinibacterium profundimaris.
